# Sulfur metabolism - Prevotella multiformis
KEGG pathway pmuf00920
Organism: Prevotella multiformis (Prokaryotes > Bacteria > Bacteroidota > Prevotella)
The steps and any description are KEGG's general ones. This genome's genes are matched to them by orthology.
Only part of this genome's gene assignments is listed here.
Class: Metabolism > Energy metabolism

Cysteine biosynthesis, serine => cysteine (module M00021, complete in this genome):
(1) L-Serine => O-Acetyl-L-serine. L-Serine + Acetyl-CoA <=> O-Acetyl-L-serine + CoA (R00586, EC 2.3.1.30). Catalysed by serine O-acetyltransferase: J4864_04230, J4864_10700.
(2) O-Acetyl-L-serine + Hydrogen sulfide => L-Cysteine. O-Acetyl-L-serine + Hydrogen sulfide <=> L-Cysteine + Acetate (R00897, EC 2.5.1.47). Catalysed by cysteine synthase: cysK (J4864_00230).

Further reactions:
3'-Phosphoadenylyl sulfate => Adenylyl sulfate. 3'-Phosphoadenylyl sulfate + H2O <=> Adenylyl sulfate + Orthophosphate (R00508, EC 3.1.3.7). Catalysed by bifunctional oligoribonuclease and PAP phosphatase NrnA: J4864_03000.
L-Homoserine => O-Succinyl-L-homoserine. Succinyl-CoA + L-Homoserine <=> CoA + O-Succinyl-L-homoserine (R01777, EC 2.3.1.46). Catalysed by homoserine O-succinyltransferase/O-acetyltransferase: metA (J4864_01315).

Modules complete in this genome:
Cysteine biosynthesis, serine => cysteine (M00021)
